Organism: Vibrio marinisediminis. Proteins placed by automatic annotation (unreviewed entries).

Sub-pathway: glycine from L-serine
Step 1 of 1: glycine hydroxymethyltransferase (EC 2.1.2.1). Genes: glyA (H2O73_01160, A0A7W2FMQ4), glyA (H2O73_13615, A0A7W2FSF0)
  (6R)-5,10-methylene-5,6,7,8-tetrahydrofolate + glycine + H2O = (6S)-5,6,7,8-tetrahydrofolate + L-serine [RHEA:15481]

Pathway: glycine biosynthesis (amino-acid biosynthesis) in Vibrio marinisediminis.
